Organism: Actinomyces respiraculi. Proteins placed by automatic annotation (unreviewed entries).

Sub-pathway: 2-oxobutanoate from L-threonine
Step 1 of 1: threonine ammonia-lyase (EC 4.3.1.19). Genes: ilvA (ID810_01470, A0A7T0LN24)
  L-threonine = 2-oxobutanoate + NH4(+) [RHEA:22108]

Sub-pathway: L-isoleucine from 2-oxobutanoate
Step 1 of 4: acetolactate synthase (EC 2.2.1.6). Genes: ilvN (ID810_03700, A0A7T0LLM6), ID810_03695 (A0A7T0PW75)
  2 pyruvate + H(+) = (2S)-2-acetolactate + CO2 [RHEA:25249]
Step 2 of 4: ketol-acid reductoisomerase (NADP(+)) (EC 1.1.1.86); ketol-acid reductoisomerase [NAD(P)(+)] (EC 1.1.1.383). Genes: ilvC (ID810_03705, A0A7T0PX28)
  (2R)-2,3-dihydroxy-3-methylbutanoate + NADP(+) = (2S)-2-acetolactate + NADPH + H(+) [RHEA:22068]
  (2R,3R)-2,3-dihydroxy-3-methylpentanoate + NADP(+) = (S)-2-ethyl-2-hydroxy-3-oxobutanoate + NADPH + H(+) [RHEA:13493]
Step 3 of 4: dihydroxy-acid dehydratase (EC 4.2.1.9). Genes: ilvD (ID810_01445, A0A7T0LL92)
  (2R,3R)-2,3-dihydroxy-3-methylpentanoate = (S)-3-methyl-2-oxopentanoate + H2O [RHEA:27694]
  (2R)-2,3-dihydroxy-3-methylbutanoate = 3-methyl-2-oxobutanoate + H2O [RHEA:24809]
Step 4 of 4: branched-chain-amino-acid transaminase (EC 2.6.1.42). Genes: ID810_03735 (A0A7T0LLM8)
  L-valine + 2-oxoglutarate = 3-methyl-2-oxobutanoate + L-glutamate [RHEA:24813]
  L-isoleucine + 2-oxoglutarate = (S)-3-methyl-2-oxopentanoate + L-glutamate [RHEA:24801]
  L-leucine + 2-oxoglutarate = 4-methyl-2-oxopentanoate + L-glutamate [RHEA:18321]

Pathway: L-isoleucine biosynthesis (amino-acid biosynthesis) in Actinomyces respiraculi.
